Malonyl-CoA biosynthesis in Nitrosospira briensis

Class: Lipid metabolism. Proteins placed by automatic annotation (unreviewed entries).

Sub-pathway: malonyl-CoA from acetyl-CoA
Step 1 of 1: biotin carboxylase (EC 6.3.4.14). Genes: SAMN05216386_2666 (A0A1I5ELB4)
  N(6)-biotinyl-L-lysyl-[protein] + hydrogencarbonate + ATP = N(6)-carboxybiotinyl-L-lysyl-[protein] + ADP + phosphate + H(+) [RHEA:13501]
Step 1 of 1: acetyl-CoA carboxytransferase (EC 2.1.3.15). Genes: accD (SAMN05216386_2305, A0A1I5DEJ1), accA (SAMN05216386_2786, A0A1I5EW49)
  N(6)-carboxybiotinyl-L-lysyl-[protein] + acetyl-CoA = N(6)-biotinyl-L-lysyl-[protein] + malonyl-CoA [RHEA:54728]
